D-alanine biosynthesis in Massilia arenae

Class: Amino-acid biosynthesis. Proteins placed by automatic annotation (unreviewed entries).

Sub-pathway: D-alanine from L-alanine
Step 1 of 1: alanine racemase (EC 5.1.1.1). Genes: alr (FVD38_06520, A0A5C7FW65), alr (FVD38_21650, A0A5C7FXC0)
  L-alanine = D-alanine [RHEA:20249]
